Pathway: Ascorbate and aldarate metabolism - Pogonomyrmex barbatus (red harvester ant)
KEGG pathway pbar00053
Organism: Pogonomyrmex barbatus (red harvester ant) (Eukaryotes > Animals > Insects > Hymenoptera)
Genes are placed on KEGG's reference pathway by orthology. The organism may not use every step.
Class: Metabolism > Carbohydrate metabolism

Ascorbate biosynthesis, animals, glucose-1P => ascorbate (module M00129, partly present)
Step 1: D-Glucose 1-phosphate => UDP-glucose. UTP + D-Glucose 1-phosphate <=> Diphosphate + UDP-glucose (R00289, EC 2.7.7.9). Catalysed by UTP--glucose-1-phosphate uridylyltransferase: UGP (105425030).
Step 2: UDP-glucose => UDP-glucuronate. UDP-glucose + H2O + 2 NAD+ <=> UDP-glucuronate + 2 NADH + 2 H+ (R00286, EC 1.1.1.22). Catalysed by UDPglucose 6-dehydrogenase: sgl (105427071).
Step 3: UDP-glucuronate <=> beta-D-Glucuronoside. UDP-glucuronate + ROH <=> UDP + beta-D-Glucuronoside (R01383, EC 2.4.1.17). Catalysed by glucuronosyltransferase: 105422146, Ugt50B3 (105424020), 105428020, 105430251, 105431763, 105432303, 105432415, 105432634, 105432636.
Step 4: beta-D-Glucuronoside => D-Glucuronate. H2O + beta-D-Glucuronoside <=> D-Glucuronate + Alcohol (R01478, EC 3.2.1.31). Catalysed by beta-glucuronidase: 105434151.
Step 5: D-Glucuronate <=> L-Gulonate. L-Gulonate + NADP+ <=> D-Glucuronate + NADPH + H+ (R01481, EC 1.1.1.2). Catalysed by alcohol dehydrogenase (NADP+): 105428232, 105428266.
Step 6: L-Gulonate <=> L-Gulono-1,4-lactone. Reaction R02933. No gene is listed for this step.
Step 7: L-Gulono-1,4-lactone => Ascorbate. Reaction R03184 then R00647 or R10053. No gene is listed for this step.

Further reactions
* myo-Inositol => D-Glucuronate. myo-Inositol + Oxygen <=> D-Glucuronate + H2O (R01184, EC 1.13.99.1). Catalysed by inositol oxygenase: Miox (105427350).
* UDP-glucuronate => D-Glucuronate. UDP-glucuronate + H2O <=> UDP + D-Glucuronate (R08615, EC 2.4.1.17). Catalysed by glucuronosyltransferase: 105422146, Ugt50B3, 105428020, 105430251, 105431763, 105432303, 105432415, 105432634, 105432636.
* D-Glucuronolactone <=> D-Glucarate. D-Glucuronolactone + NAD+ + 2 H2O <=> D-Glucarate + NADH + H+ (R02957, EC 1.2.1.3). Catalysed by aldehyde dehydrogenase (NAD+): 105428442, Aldh (105429237); aldehyde dehydrogenase family 7 member A1: Aldh7A1 (105422187).
* 2,5-Dioxopentanoate <=> 2-Oxoglutarate. 2,5-Dioxopentanoate + NADP+ + H2O <=> 2-Oxoglutarate + NADPH + H+ (R00264, EC 1.2.1.3). Catalysed by aldehyde dehydrogenase (NAD+): 105428442, Aldh.
* Ascorbate => Dehydroascorbate. Oxygen + 2 Ascorbate <=> 2 Dehydroascorbate + 2 H2O (R00068, EC 1.10.3.3). Catalysed by L-ascorbate oxidase: 105432294.
